Glutathione metabolism - Diuraphis noxia (Russian wheat aphid)
KEGG pathway dnx00480
Organism: Diuraphis noxia (Russian wheat aphid) (Eukaryotes > Animals > Insects > other Insecta)
The steps and any description are KEGG's general ones. This genome's genes are matched to them by orthology.
Class: Metabolism > Metabolism of other amino acids

Glutathione biosynthesis, glutamate => glutathione (module M00118, partly present):
(1) L-Glutamate => gamma-L-Glutamyl-L-cysteine. ATP + L-Glutamate + L-Cysteine <=> ADP + Orthophosphate + gamma-L-Glutamyl-L-cysteine (R00894, EC 6.3.2.2). Catalysed by glutamate---cysteine ligase catalytic subunit: Gclc (107162321).
(2) gamma-L-Glutamyl-L-cysteine => Glutathione. ATP + gamma-L-Glutamyl-L-cysteine + Glycine <=> ADP + Orthophosphate + Glutathione (R00497, EC 6.3.2.3). Catalysed by glutathione synthase: 107173843.

Further reactions:
- gamma-L-Glutamyl-L-cysteine => L-Cysteine + 5-Oxoproline. gamma-L-Glutamyl-L-cysteine <=> 5-Oxoproline + L-Cysteine (R02743, EC 4.3.2.9). Catalysed by gamma-glutamylcyclotransferase: 107167438.
- 5-Oxoproline => L-Glutamate. ATP + 5-Oxoproline + 2 H2O <=> ADP + Orthophosphate + L-Glutamate (R00251, EC 3.5.2.9). Catalysed by 5-oxoprolinase (ATP-hydrolysing): 107172327.
- Glutathione => Cys-Gly + L-Glutamate. Glutathione + H2O <=> Cys-Gly + L-Glutamate (R00494, EC 3.4.19.13). Catalysed by gamma-glutamyltranspeptidase / glutathione hydrolase: 107162249; gamma-glutamyltranspeptidase / glutathione hydrolase / leukotriene-C4 hydrolase: 107172315, 107172325, 107172336, 107172347, 107172651, 107172667.
- Cys-Gly => Glycine + L-Cysteine. Cys-Gly + H2O <=> L-Cysteine + Glycine (R00899, EC 3.4.11.2). Catalysed by aminopeptidase N: 107161270, 107162090, 107163973, 107165657, 107170350, 107170945, 107173025, 107173026, 107173029, 107173054.
- Glutathione disulfide <=> Glutathione. Pyrimidodiazepine + Glutathione disulfide + H2O <=> 6-Pyruvoyltetrahydropterin + 2 Glutathione (R03984, EC 1.5.4.1). Catalysed by pyrimidodiazepine synthase: 107163884.
- Glutathione + L-Amino acid => (5-L-Glutamyl)-L-amino acid + Cys-Gly. Glutathione + L-Amino acid <=> Cys-Gly + (5-L-Glutamyl)-L-amino acid (R01262, EC 2.3.2.2). Catalysed by gamma-glutamyltranspeptidase / glutathione hydrolase: 107162249; gamma-glutamyltranspeptidase / glutathione hydrolase / leukotriene-C4 hydrolase: 107172315, 107172325, 107172336, 107172347, 107172651, 107172667.
- (5-L-Glutamyl)-L-amino acid <=> 5-Oxoproline + L-Amino acid (R03749, EC 4.3.2.9). Catalysed by gamma-glutamylcyclotransferase: 107167438.
- RX + Glutathione => R-S-Glutathione. RX + Glutathione <=> Halide + R-S-Glutathione (R03522, EC 2.5.1.18). Catalysed by glutathione S-transferase: 107163884, 107165292, 107166187, 107171321, 107171413; prostaglandin-H2 D-isomerase / glutathione transferase: 107163577, 107165620, 107168449, 107169343, 107169986.
- R-S-Glutathione => R-S-Cysteinylglycine + L-Glutamate. R-S-Glutathione + H2O <=> R-S-Cysteinylglycine + L-Glutamate (R03916, EC 2.3.2.2). Catalysed by gamma-glutamyltranspeptidase / glutathione hydrolase: 107162249; gamma-glutamyltranspeptidase / glutathione hydrolase / leukotriene-C4 hydrolase: 107172315, 107172325, 107172336, 107172347, 107172651, 107172667.
- R-S-Cysteinylglycine => S-Substituted L-cysteine + Glycine. R-S-Cysteinylglycine + H2O <=> S-Substituted L-cysteine + Glycine (R04951, EC 3.4.11.2). Catalysed by aminopeptidase N: 107161270, 107162090, 107163973, 107165657, 107170350, 107170945, 107173025, 107173026, 107173029, 107173054.
- Glutathione <=> Cys-Gly + 5-Oxoproline (R11861, EC 4.3.2.7). Catalysed by glutathione-specific gamma-glutamylcyclotransferase: 107161352, 107166595.
- Glutathione => Glutathione disulfide. 2 Glutathione + ROOH <=> Glutathione disulfide + H2O + ROH (R12578, EC 1.11.1.27). Catalysed by peroxiredoxin 6: 107169022.
- Tryparedoxin => Tryparedoxin disulfide. 2'-Deoxyribonucleoside diphosphate + Tryparedoxin disulfide + H2O <=> Ribonucleoside diphosphate + Tryparedoxin (R08363, EC 1.17.4.1). Catalysed by ribonucleoside-diphosphate reductase subunit M1: 107161542, 107170541, 107172287; ribonucleoside-diphosphate reductase subunit M2: RnrS (107167809).
- Trypanothione => Trypanothione disulfide. 2'-Deoxyribonucleoside diphosphate + Trypanothione disulfide + H2O <=> Ribonucleoside diphosphate + Trypanothione (R08364, EC 1.17.4.1). Catalysed by ribonucleoside-diphosphate reductase subunit M1: 107161542, 107170541, 107172287; ribonucleoside-diphosphate reductase subunit M2: RnrS.
- NADP+ => NADPH. Isocitrate + NADP+ <=> 2-Oxoglutarate + CO2 + NADPH + H+ (R00267, EC 1.1.1.42). Catalysed by isocitrate dehydrogenase: 107166349, Idh (107170921).
- NADP+ => NADPH. 6-Phospho-D-gluconate + NADP+ <=> D-Ribulose 5-phosphate + CO2 + NADPH + H+ (R01528, EC 1.1.1.44). Catalysed by 6-phosphogluconate dehydrogenase: Pgd (107164684).
- NADP+ => NADPH. beta-D-Glucose 6-phosphate + NADP+ <=> D-Glucono-1,5-lactone 6-phosphate + NADPH + H+ (R02736, EC 1.1.1.363, 1.1.1.49). Catalysed by glucose-6-phosphate 1-dehydrogenase: Zw (107172613).
- L-Ornithine => Putrescine. L-Ornithine <=> Putrescine + CO2 (R00670, EC 4.1.1.17). Catalysed by ornithine decarboxylase: 107166354, 107172301.
- Putrescine => Spermidine. S-Adenosylmethioninamine + Putrescine <=> 5'-Methylthioadenosine + Spermidine (R01920, EC 2.5.1.16). Catalysed by spermidine synthase: 107165046, 107169934, 107173218.
- Cadaverine => Aminopropylcadaverine. S-Adenosylmethioninamine + Cadaverine <=> 5'-Methylthioadenosine + Aminopropylcadaverine (R08359, EC 2.5.1.16). Catalysed by spermidine synthase: 107165046, 107169934, 107173218.

Compounds on the reference map, across all species:
NADPH; NADP+; Acetyl-CoA; L-Glutamate; Glycine; Glutathione; Ascorbate; L-Ornithine; L-Cysteine; Glutathione disulfide; Putrescine; L-Amino acid; Spermidine; gamma-L-Glutamyl-L-cysteine; Spermine; RX; Cys-Gly; Cadaverine; 5-Oxoproline; Trypanothione; R-S-Glutathione; Trypanothione disulfide; Bis-gamma-glutamylcystine; (5-L-Glutamyl)-L-amino acid; Dehydroascorbate; S-Substituted L-cysteine; S-Substituted N-acetyl-L-cysteine; R-S-Cysteinylglycine; Glutathionylspermidine; Glutathionylspermine; Bis(glutathionyl)spermine; Bis(glutathionyl)spermine disulfide; Aminopropylcadaverine; Glutathionylaminopropylcadaverine; Homotrypanothione; Homotrypanothione disulfide; Tryparedoxin; Tryparedoxin disulfide

Related pathways:
- Arginine biosynthesis; Alanine, aspartate and glutamate metabolism; Cysteine and methionine metabolism; Taurine and hypotaurine metabolism
